Ligand: Wnt6
Organism: Rattus norvegicus

Receptors in cell-cell communication lists:
1. Fzd4 (Frizzled-4): listed by ConnectomeDB2025; inferred from the human pair; PMID 31618077
2. Fzd7: listed by ConnectomeDB2025; inferred from the human pair; PMID 27122540
3. Lrp6: listed by ConnectomeDB2025; inferred from the human pair; PMID 20713706, 33545636